Pyrimidine catabolism in Bifidobacterium adolescentis ERR2230053
Subsystem of AGORA2 Bifidobacterium adolescentis ERR2230053, a genome-scale metabolic model of Bifidobacterium adolescentis ERR2230053, version 2.01. It holds 7 reactions and 5 genes.

reaction | equation | compartment | EC | gene rule | PMID
DUTP Diphosphatase | dUTP + H2O => dUMP + H+ + Diphosphate | cytosol | 3.6.1.-, 3.6.1.23, 3.6.1.9 | ERR2230053.contigs.RAST.CDS.1424 or ERR2230053.contigs.RAST.CDS.2720 | -
5-Nucleotidase (dUMP) | dUMP + H2O => Deoxyuridine + phosphate | cytosol | 3.1.3.5, 3.1.3.89 | ERR2230053.contigs.RAST.CDS.747 or ERR2230053.contigs.RAST.CDS.1656 | -
5-Nucleotidase (dCMP) | dCMP + H2O => Deoxycytidine + phosphate | cytosol | 3.1.3.5, 3.1.3.89 | ERR2230053.contigs.RAST.CDS.747 or ERR2230053.contigs.RAST.CDS.1656 | -
5-Nucleotidase (CMP) | CMP + H2O => Cytidine + phosphate | cytosol | 3.1.3.5, 3.1.3.91 | ERR2230053.contigs.RAST.CDS.747 or ERR2230053.contigs.RAST.CDS.1656 | -
5-Nucleotidase (dTMP) | dTMP + H2O => phosphate + Thymidine | cytosol | 3.1.3.35, 3.1.3.5, 3.1.3.89 | ERR2230053.contigs.RAST.CDS.747 or ERR2230053.contigs.RAST.CDS.1656 | -
P1,P4-Bis(5-nucleosyl)-tetraphosphate nucleotidohydrolase | H2O + P1,P4-Bis(5-uridyl) tetraphosphate; UppppU <=> 2 H+ + UMP + UTP | cytosol | 3.6.1.17 | ERR2230053.contigs.RAST.CDS.1251 | -
5-Nucleotidase (UMP) | H2O + UMP => phosphate + Uridine | cytosol | 3.1.3.5 | ERR2230053.contigs.RAST.CDS.1656 or ERR2230053.contigs.RAST.CDS.747 | -